Spliceosome - Sitophilus oryzae (rice weevil)
KEGG pathway soy03040
Organism: Sitophilus oryzae (rice weevil) (Eukaryotes > Animals > Insects > Coleoptera)
Derived from the reference map by orthology, which does not show that the pathway is active here.
Class: Genetic Information Processing > Transcription

After transcription, eukaryotic mRNA precursors contain protein-coding exons and noncoding introns. In the following splicing, introns are excised and exons are joined by a macromolecular complex, the spliceosome. The standard spliceosome is made up of five small nuclear ribonucleoproteins (snRNPs), U1, U2, U4, U5, and U6 snRNPs, and several spliceosome-associated proteins (SAPs). Spliceosomes are not a simple stable complex, but a dynamic family of particles that assemble on the mRNA precursor and help fold it into a conformation that allows transesterification to proceed. Various spliceosome forms (e.g. A-, B- and C-complexes) have been identified.

Genes:
  115874835: U1 spliceosomal RNA [K14276]
  115874836: U1 spliceosomal RNA [K14276]
  115874837: U1 spliceosomal RNA [K14276]
  115874839: U1 spliceosomal RNA [K14276]
  115875754: U1 spliceosomal RNA [K14276]
  115881262: U1 spliceosomal RNA [K14276]
  115881263: U1 spliceosomal RNA [K14276]
  115881264: U1 spliceosomal RNA [K14276]
  115891097: U1 spliceosomal RNA [K14276]
  115891098: U1 spliceosomal RNA [K14276]
  115891573: U1 spliceosomal RNA [K14276]
  115874841: U2 spliceosomal RNA [K14277]
  115878517: U2 spliceosomal RNA [K14277]
  115879050: U2 spliceosomal RNA [K14277]
  115879499: U2 spliceosomal RNA [K14277]
  115890876: U2 spliceosomal RNA [K14277]
  115891101: U2 spliceosomal RNA [K14277]
  115891102: U2 spliceosomal RNA [K14277]
  115891103: U2 spliceosomal RNA [K14277]
  115891104: U2 spliceosomal RNA [K14277]
  115874957: U4 spliceosomal RNA [K14278]
  115875267: U4 spliceosomal RNA [K14278]
  115877979: U4 spliceosomal RNA [K14278]
  115878245: U4 spliceosomal RNA [K14278]
  115882922: U4 spliceosomal RNA [K14278]
  115887683: U4 spliceosomal RNA [K14278]
  115888280: U4 spliceosomal RNA [K14278]
  115890877: U4 spliceosomal RNA [K14278]
  115875756: U5 spliceosomal RNA [K14279]
  115876104: U5 spliceosomal RNA [K14279]
  115877790: U5 spliceosomal RNA [K14279]
  115890783: U5 spliceosomal RNA [K14279]
  115891105: U5 spliceosomal RNA [K14279]
  115891106: U5 spliceosomal RNA [K14279]
  115891574: U5 spliceosomal RNA [K14279]
  115875373: U6 spliceosomal RNA [K14280]
  115875686: U6 spliceosomal RNA [K14280]
  115876575: U6 spliceosomal RNA [K14280]
  115878601: U6 spliceosomal RNA [K14280]
  115879649: U6 spliceosomal RNA [K14280]
  115881925: U6 spliceosomal RNA [K14280]
  115881926: U6 spliceosomal RNA [K14280]
  115882923: U6 spliceosomal RNA [K14280]
  115889149: U6 spliceosomal RNA [K14280]
  115891734: U6 spliceosomal RNA [K14280]
  SF1 (115884550): splicing factor 1 [K13095]
  U2af38 (115890755): splicing factor U2af 38 kDa subunit [K12836]
  U2af50 (115881018): splicing factor U2AF 50 kDa subunit [K12837]
  Prp5 (115884208): probable ATP-dependent RNA helicase DDX46 isoform X1 [K12811; EC 5.6.2.7]
  Hel25E (115884526): ATP-dependent RNA helicase WM6 [K12812; EC 5.6.2.7]
  115883562: probable ATP-dependent RNA helicase DDX23 [K12858; EC 5.6.2.7]
  l(3)72Ab (115886781): putative U5 small nuclear ribonucleoprotein 200 kDa helicase [K12854; EC 5.6.2.6]
  115875788: 116 kDa U5 small nuclear ribonucleoprotein component [K12852]
  l(2)37Cb (115889528): pre-mRNA-splicing factor ATP-dependent RNA helicase DHX16 [K12813; EC 5.6.2.6]
  115885597: G-patch domain and KOW motifs-containing protein [K13101]
  115884022: pre-mRNA-splicing factor CWC25 homolog [K28450]
  115884807: splicing factor YJU2 [K28527]
  l(1)G0007 (115880299): pre-mRNA-splicing factor ATP-dependent RNA helicase PRP16 [K12815; EC 5.6.2.6]
  115879144: pre-mRNA-processing factor 17 [K12816]
  Prp18 (115880866): pre-mRNA-splicing factor 18 [K12817]
  115878010: pre-mRNA-splicing factor Slu7-like [K12819]
  115878011: pre-mRNA-splicing factor Slu7-like [K12819]
  115878012: pre-mRNA-splicing factor Slu7-like [K12819]
  pea (115891170): ATP-dependent RNA helicase DHX8 [K12818; EC 5.6.2.6]
  Dhx15 (115875903): putative pre-mRNA-splicing factor ATP-dependent RNA helicase PRP1 [K12820; EC 5.6.2.6]
  SmB (115877062): small nuclear ribonucleoprotein-associated protein B [K11086]
  SmD1 (115889975): probable small nuclear ribonucleoprotein Sm D1 [K11087]
  SmD2 (115881624): probable small nuclear ribonucleoprotein Sm D2 [K11096]
  SmD3 (115875961): small nuclear ribonucleoprotein Sm D3 [K11088]
  SmE (115889884): probable small nuclear ribonucleoprotein E [K11097]
  SmF (115875459): small nuclear ribonucleoprotein F [K11098]
  SNRPG (115888586): probable small nuclear ribonucleoprotein G [K11099]
  snRNP-U1-70K (115882229): U1 small nuclear ribonucleoprotein 70 kDa [K11093]
  115883174: U1 small nuclear ribonucleoprotein C-like [K11095]
  115889013: U1 small nuclear ribonucleoprotein C-like [K11095]
  Prp40 (115877087): pre-mRNA-processing factor 40 homolog A [K12821]
  115887358: RNA-binding protein 25-like [K12822]
  Rm62 (115877890): ATP-dependent RNA helicase dbp2-like [K12823; EC 5.6.2.7]
  115878174: ATP-dependent RNA helicase dbp2-like [K12823; EC 5.6.2.7]
  115891058: transcription elongation regulator 1-like isoform X1 [K12824]
  caz (115875550): RNA-binding protein cabeza [K13098]
  U2A (115887419): U2 small nuclear ribonucleoprotein A' [K11092]
  snf (115890009): U1 small nuclear ribonucleoprotein A isoform X1 [K11094]
  Sf3a1 (115888801): splicing factor 3A subunit 1 [K12825]
  Sf3a2 (115875908): splicing factor 3A subunit 2 [K12826]
  noi (115882031): splicing factor 3A subunit 3 [K12827]
  Sf3b1 (115885614): splicing factor 3B subunit 1 [K12828]
  Sf3b2 (115882792): splicing factor 3B subunit 2 [K12829]
  Sf3b3 (115877164): splicing factor 3B subunit 3 [K12830]
  Spx (115886551): splicing factor 3B subunit 4 [K12831]
  Sf3b6 (115879737): splicing factor 3B subunit 6 [K12833]
  115881024: ATP-dependent RNA helicase DDX42 [K12835; EC 5.6.2.7]
  hfp (115879240): poly(U)-binding-splicing factor half pint isoform X1 [K12838]
  Spf30 (115881056): survival of motor neuron-related-splicing factor 30 [K12839]
  115882554: uncharacterized protein LOC115882554 [K12839]
  Spf45 (115875462): splicing factor 45 [K12840]
  scaf6 (115886616): calcium homeostasis endoplasmic reticulum protein isoform X1 [K12841]
  115882202: U2 snRNP-associated SURP motif-containing protein [K12842]
  115883017: U2 snRNP-associated SURP motif-containing protein-like [K12842]
  115889691: U6 snRNA-associated Sm-like protein LSm2 [K12621]
  LSm3 (115888708): U6 snRNA-associated Sm-like protein LSm3 [K12622]
  115886290: U6 snRNA-associated Sm-like protein LSm4 [K12623]
  115885979: U6 snRNA-associated Sm-like protein LSm5 [K12624]
  LSm7 (115879304): U6 snRNA-associated Sm-like protein LSm7 [K12626]
  115877084: U6 snRNA-associated Sm-like protein LSm8 [K12627]
  Prp3 (115887247): U4/U6 small nuclear ribonucleoprotein Prp3 [K12843]
  U4-U6-60K (115880065): U4/U6 small nuclear ribonucleoprotein Prp4 [K12662]
  115885564: peptidyl-prolyl cis-trans isomerase H [K09567; EC 5.2.1.8]
  Prp31 (115880215): U4/U6 small nuclear ribonucleoprotein Prp31 [K12844]
  hoip (115875211): NHP2-like protein 1 homolog [K12845]
  Prp6 (115879211): pre-mRNA-processing factor 6 [K12855]
  Prp8 (115882504): pre-mRNA-processing-splicing factor 8 [K12856]
  115877865: U5 small nuclear ribonucleoprotein 40 kDa protein [K12857]
  Dim1 (115874698): thioredoxin-like protein 4A [K12859]
  ytr (115884783): U4/U6.U5 small nuclear ribonucleoprotein 27 kDa protein [K12846]
  Usp39 (115887462): U4/U6.U5 tri-snRNP-associated protein 2 [K12847]
  115886526: U4/U6.U5 tri-snRNP-associated protein 1 [K11984]
  115891837: zinc finger matrin-type protein 2 [K12848]
  Prp38 (115889786): pre-mRNA-splicing factor 38 [K12849]
  115882430: pre-mRNA-splicing factor 38B isoform X1 [K12850]
  Prp19 (115891822): pre-mRNA-processing factor 19 [K10599; EC 2.3.2.27]
  Cdc5 (115880845): LOW QUALITY PROTEIN: cell division cycle 5-like protein [K12860]
  BCAS2 (115875440): pre-mRNA-splicing factor SPF27 [K12861]
  Tango4 (115876181): pleiotropic regulator 1 [K12862]
  c12.1 (115877628): protein CWC15 homolog [K12863]
  115885006: beta-catenin-like protein 1 [K12864]
  115874365: heat shock protein 68-like [K03283]
  115878213: heat shock protein 68-like [K03283]
  115878848: heat shock protein 68-like [K03283]
  115880627: heat shock protein 68-like [K03283]
  115880629: heat shock protein 68-like [K03283]
  115880725: heat shock 70 kDa protein-like [K03283]
  Hsc70-2 (115882076): heat shock 70 kDa protein cognate 2 [K03283]
  115882820: heat shock 70 kDa protein-like isoform X1 [K03283]
  115888062: heat shock protein 68-like [K03283]
  115888084: heat shock protein 68-like [K03283]
  115889023: heat shock 70 kDa protein-like [K03283]
  115890005: heat shock cognate 71 kDa protein-like [K03283]
  Hsc70-4 (115891096): heat shock 70 kDa protein cognate 4 [K03283]
  115891184: heat shock 70 kDa protein cognate 4-like [K03283]
  115889515: polyglutamine-binding protein 1-like [K12865]
  115877811: WW domain-binding protein 11 [K12866]
  Bx42 (115887780): puff-specific protein Bx42 [K06063]
  fand (115884016): pre-mRNA-splicing factor SYF1 [K12867]
  115885792: pre-mRNA-splicing factor Syf2 [K12868]
  crn (115889781): protein crooked neck [K12869]
  115886561: pre-mRNA-splicing factor ISY1 homolog [K12870]
  Cypl (115890111): peptidyl-prolyl cis-trans isomerase-like 1 [K12733; EC 5.2.1.8]
  cyp33 (115876976): peptidyl-prolyl cis-trans isomerase E [K09564; EC 5.2.1.8]
  115886755: coiled-coil domain-containing protein 12 [K12871]
  115874563: pre-mRNA-splicing factor RBM22 [K12872]
  115878234: protein BUD31 homolog [K12873]
  115878235: LOW QUALITY PROTEIN: protein BUD31 homolog [K12873]
  115888489: RNA helicase aquarius [K12874]
  115890167: LOW QUALITY PROTEIN: BUD13 homolog [K13106]
  115884920: RNA-binding motif protein, X-linked 2 [K13107]
  115881384: smad nuclear-interacting protein 1 [K13108]
  Acn (115889564): apoptotic chromatin condensation inducer in the nucleus isoform X1 [K12875]
  115882795: eukaryotic initiation factor 4A-III [K13025; EC 5.6.2.7]
  btz (115889319): protein CASC3 isoform X1 [K14323]
  tsu (115887996): RNA-binding protein 8A [K12876]
  mago (115879731): protein mago nashi [K12877]
  Hpr1 (115885727): THO complex subunit 1 [K12878]
  tho2 (115876412): THO complex subunit 2 isoform X1 [K12879]
  tex (115885989): THO complex subunit 3 [K12880]
  Ref1 (115884422): THO complex subunit 4 [K12881]
  thoc5 (115879352): THO complex subunit 5 homolog isoform X1 [K13174]
  thoc6 (115886787): THO complex subunit 6 homolog [K13175]
  115876852: THO complex subunit 7 homolog [K13176]
  115888993: THO complex subunit 7 homolog [K13176]
  Cbp80 (115877025): nuclear cap-binding protein subunit 1 [K12882]
  Cbp20 (115886414): nuclear cap-binding protein subunit 2 [K12883]
  Hrb87F (115891018): heterogeneous nuclear ribonucleoprotein 87F [K12741]
  115885383: LOW QUALITY PROTEIN: heterogeneous nuclear ribonucleoprotein K-like [K12886]
  115890885: heterogeneous nuclear ribonucleoprotein K-like [K12886]
  SF2 (115886853): serine/arginine-rich splicing factor 1 [K12890]
  SC35 (115879072): serine/arginine-rich splicing factor 2 isoform X1 [K12891]
  115877383: serine-arginine protein 55-like isoform X1 [K12893]
  115878265: serine-arginine protein 55-like [K12893]
  115887987: serine-arginine protein 55-like [K12893]
  115880218: serine/arginine-rich splicing factor 7-like [K12896]
  115890958: serine/arginine-rich splicing factor RSZ21A-like isoform X1 [K12896]
  115885585: transformer-2 protein homolog beta isoform X1 [K12897]
